Base excision repair - Varroa jacobsoni
KEGG pathway vja03410
Organism: Varroa jacobsoni (Eukaryotes > Animals > other Arthropods > Chelicerates)
Derived from the reference map by orthology, which does not show that the pathway is active here.
Class: Genetic Information Processing > Replication and repair

Base excision repair (BER) is the predominant DNA damage repair pathway for the processing of small base lesions, derived from oxidation and alkylation damages. BER is normally defined as DNA repair initiated by lesion-specific DNA glycosylases and completed by either of the two sub-pathways: short-patch BER where only one nucleotide is replaced and long-patch BER where 2-13 nucleotides are replaced. Each sub-pathway of BER relies on the formation of protein complexes that assemble at the site of the DNA lesion and facilitate repair in a coordinated fashion. This process of complex formation appears to provide an increase in specificity and efficiency to the BER pathway, thereby facilitating the maintenance of genome integrity by preventing the accumulation of highly toxic repair intermediates.

[Genes]
  Chrac-14 (111260336): DNA polymerase epsilon subunit 3-like [K02326; EC 2.7.7.7]
  111260632: poly [ADP-ribose] polymerase 2-like [K10798, K28005; EC 2.4.2.-, 2.4.2.30]
  RfC38 (111260816): replication factor C subunit 3-like isoform X1 [K10756]
  111261156: high mobility group protein DSP1-like [K10802]
  Parg (111261170): poly(ADP-ribose) glycohydrolase-like isoform X1 [K07759; EC 3.2.1.143]
  PolD2 (111261587): DNA polymerase delta subunit 2-like [K02328]
  111262001: uncharacterized protein LOC111262001 [K07759; EC 3.2.1.143]
  RfC4 (111262039): replication factor C subunit 2-like [K10755]
  Parp1 (111263161): poly [ADP-ribose] polymerase-like [K24070; EC 2.4.2.30]
  111263432: DNA-3-methyladenine glycosylase-like [K03652; EC 3.2.2.21]
  Aptx (111265003): aprataxin-like [K10863; EC 3.6.1.70, 3.6.1.71, 3.6.1.72]
  111265416: replication factor C subunit 1-like [K10754]
  PNKP (111265958): uncharacterized protein F21D5.5-like isoform X1 [K08073; EC 3.1.3.32, 2.7.1.78]
  PolE1 (111266697): DNA polymerase epsilon catalytic subunit A-like isoform X1 [K02324; EC 2.7.7.7]
  DNAlig3 (111266979): DNA ligase 3-like isoform X1 [K10776; EC 6.5.1.1]
  PolE2 (111267118): DNA polymerase epsilon subunit 2-like [K02325; EC 2.7.7.7]
  Ogg1 (111267380): N-glycosylase/DNA lyase-like [K03660; EC 3.2.2.-, 4.2.99.18]
  111268016: uncharacterized protein LOC111268016 isoform X1 [K10803]
  111268356: uncharacterized protein LOC111268356 [K10771; EC 3.1.11.2]
  111268369: DNA polymerase subunit gamma-1-like [K02332; EC 2.7.7.7]
  111268371: DNA polymerase subunit gamma-1-like [K02332; EC 2.7.7.7]
  DNAlig1 (111268406): DNA ligase 1-like [K10747; EC 6.5.1.1, 6.5.1.6, 6.5.1.7]
  RfC3 (111268481): replication factor C subunit 5-like isoform X1 [K10756]
  PCNA (111269688): proliferating cell nuclear antigen-like [K04802]
  111269697: poly(ADP-ribose) glycohydrolase ARH3-like isoform X1 [K11687; EC 3.2.1.143]
  111270450: DNA polymerase epsilon subunit 4-like [K03506; EC 2.7.7.7]
  PolD1 (111270861): DNA polymerase delta catalytic subunit-like [K02327; EC 2.7.7.7]
  111271150: replication factor C subunit 4-like isoform X1 [K10755]
  111271447: poly(ADP-ribose) glycohydrolase ARH3-like [K11687; EC 3.2.1.143]
  Fen1 (111271971): flap endonuclease 1-like [K04799; EC 3.1.-.-]
  gkt (111272196): tyrosyl-DNA phosphodiesterase 1-like isoform X1 [K10862; EC 3.1.4.-]
  PolG2 (111273964): uncharacterized protein LOC111273964 isoform X1 [K02333]
